Phospholipid metabolism in Neptunomonas japonica JAMM 1380

Class: Lipid metabolism. Proteins placed by automatic annotation (unreviewed entries).

Member: phosphate acyltransferase (EC 2.3.1.274). Genes: plsX (NEJAP_1351, A0A7R6PGQ4)
  a fatty acyl-[ACP] + phosphate = an acyl phosphate + holo-[ACP] [RHEA:42292]
